Organism: Sphingobium subterraneum. Proteins placed by automatic annotation (unreviewed entries).

Sub-pathway: sirohydrochlorin from precorrin-2
Step 1 of 1: precorrin-2 dehydrogenase (EC 1.3.1.76). Genes: FHS92_002599 (A0A841J5P2)
  precorrin-2 + NAD(+) = sirohydrochlorin + NADH + 2 H(+) [RHEA:15613]

Not placed at a step:
Other members. Genes: FHS92_000238 (A0A841J2I4)

Pathway: siroheme biosynthesis (porphyrin-containing compound metabolism) in Sphingobium subterraneum.
